L-kynurenine degradation in Pogonomyrmex barbatus

Class: Amino-acid degradation. Proteins placed by automatic annotation (unreviewed entries).

Sub-pathway: kynurenate from L-kynurenine
Step 1 of 2: cysteine-S-conjugate beta-lyase (EC 4.4.1.13). Genes: LOC105433236 (A0A6I9WS23)
  an S-substituted L-cysteine + H2O = a thiol + pyruvate + NH4(+) [RHEA:18121]
